Organism: Buttiauxella izardii. Proteins placed by automatic annotation (unreviewed entries).

Member: L-rhamnose mutarotase (EC 5.1.3.32). Genes: rhaM (D6029_16725, A0A3A5JZP2)
  alpha-L-rhamnose = beta-L-rhamnose [RHEA:25584]

Pathway: L-rhamnose metabolism (carbohydrate metabolism) in Buttiauxella izardii.
